Organism: Pseudoroseicyclus aestuarii. Proteins placed by automatic annotation (unreviewed entries).

Sub-pathway: L-leucine from 3-methyl-2-oxobutanoate
Step 1 of 4: 2-isopropylmalate synthase (EC 2.3.3.13). Genes: leuA (DFP88_103116, A0A318SV65)
  3-methyl-2-oxobutanoate + acetyl-CoA + H2O = (2S)-2-isopropylmalate + CoA + H(+) [RHEA:21524]
Step 2 of 4: 3-isopropylmalate dehydratase (EC 4.2.1.33). Genes: leuD (DFP88_102342, A0A318SRI2), leuC (DFP88_102344, A0A318SS63)
  (2R,3S)-3-isopropylmalate = (2S)-2-isopropylmalate [RHEA:32287]
Step 3 of 4: 3-isopropylmalate dehydrogenase (EC 1.1.1.85). Genes: leuB (DFP88_102339, A0A318T819)
  (2R,3S)-3-isopropylmalate + NAD(+) = 4-methyl-2-oxopentanoate + CO2 + NADH [RHEA:32271]
Step 4 of 4: branched-chain-amino-acid transaminase (EC 2.6.1.42). Genes: ilvE (DFP88_102321, A0A318SRG0)
  L-leucine + 2-oxoglutarate = 4-methyl-2-oxopentanoate + L-glutamate [RHEA:18321]
  L-isoleucine + 2-oxoglutarate = (S)-3-methyl-2-oxopentanoate + L-glutamate [RHEA:24801]
  L-valine + 2-oxoglutarate = 3-methyl-2-oxobutanoate + L-glutamate [RHEA:24813]

Pathway: L-leucine biosynthesis (amino-acid biosynthesis) in Pseudoroseicyclus aestuarii.
